Glutathione metabolism in Flaviaestuariibacter flavus

Class: Sulfur metabolism. Proteins placed by automatic annotation (unreviewed entries).

Member: glutathione gamma-glutamate hydrolase (EC 3.4.19.13); gamma-glutamyltransferase (EC 2.3.2.2). Genes: ggt (EPD60_15905, A0A4R1B3H8)
  glutathione + H2O = L-cysteinylglycine + L-glutamate [RHEA:28807]
  an N-terminal (5-L-glutamyl)-[peptide] + an alpha-amino acid = 5-L-glutamyl amino acid + an N-terminal L-alpha-aminoacyl-[peptide] [RHEA:23904]
  an S-substituted glutathione + H2O = an S-substituted L-cysteinylglycine + L-glutamate [RHEA:59468]
